A KEGG organism pathway
Organism: Planococcus halotolerans (Prokaryotes > Bacteria > Bacilli > Planococcus)
Genes are placed on KEGG's reference pathway by orthology. The organism may not use every step.

[Interactions and regulation (reference wiring, genes placed by orthology)]
DNR44_011860 [iscS]/DNR44_014225 [iscS]/DNR44_013320 [iscS] activates DNR44_016880 [TST]/DNR44_011330 [TST].
DNR44_011860 [iscS]/DNR44_014225 [iscS]/DNR44_013320 [iscS] activates DNR44_006000 [tusA].
DNR44_011860 [iscS]/DNR44_014225 [iscS]/DNR44_013320 [iscS] activates thiI.

[Genes]
DNR44_011860: aminotransferase class V-fold PLP-dependent enzyme [K04487; EC 2.8.1.7]
DNR44_014225: aminotransferase class V-fold PLP-dependent enzyme [K04487; EC 2.8.1.7]
DNR44_013320: aminotransferase class V-fold PLP-dependent enzyme [K04487; EC 2.8.1.7]
DNR44_016880: sulfurtransferase [K01011; EC 2.8.1.1, 2.8.1.2]
DNR44_011330: sulfurtransferase [K01011; EC 2.8.1.1, 2.8.1.2]
DNR44_006000: hypothetical protein [K04085; EC 2.8.1.-]
mnmA (DNR44_013315): tRNA 2-thiouridine(34) synthase MnmA [K00566; EC 2.8.1.13]
thiI (DNR44_014220): tRNA 4-thiouridine(8) synthase ThiI [K03151; EC 2.8.1.4]

[Compounds on the reference map, across all species]
S-Adenosyl-L-methionine; L-Alanine; GTP; L-Cysteine; Thiamine; tRNA uridine; O-Acetyl-L-serine; Molybdopterin; tRNA containing 2-thiouridine; Molybdoenzyme molybdenum cofactor; Precursor Z

Name of this pathway: Sulfur relay system - Planococcus halotolerans
KEGG pathway play04122
Class: Genetic Information Processing > Folding, sorting and degradation

Ubiquitin and ubiquitin-like proteins (Ubls) are signalling messengers that control many cellular functions, such as cell proliferation, apoptosis, and DNA repair. It is suggested that Ub-protein modification evolved from prokaryotic sulfurtransfer systems. Molybdenum cofactor (Moco) and thiamin are sulfur-containing cofactors whose biosynthesis includes a key sulfur transfer step that uses unique sulfur carrier proteins, MoaD and ThiS. Ubiquitin, MoaD, and ThiS are all structurally related proteins whose C-termini are activated through adenylation by homologous E1-like enzymes. s2T biosynthesis may share similar chemistry with Moco and thiamin synthesis. In Saccharomyces cerevisiae, Urm1 and Uba4 function as part of a ubl protein conjugation system, though they have sequence homology to bacterial sulfur-transfer enzymes and the ability to function in sulfur transfer.

[Related pathways]
Cysteine and methionine metabolism; Thiamine metabolism; Folate biosynthesis
